Butanoate metabolism - Mytilus californianus (California mussel)
KEGG pathway mcaf00650
Organism: Mytilus californianus (California mussel) (Eukaryotes > Animals > other Protostomes > Mollusks)
Projected from a reference pathway through KEGG orthologs, so not all of it need apply to this organism.
Class: Metabolism > Carbohydrate metabolism

GABA (gamma-Aminobutyrate) shunt (module M00027, complete in this genome)
Step 1: L-Glutamate => 4-Aminobutanoate. L-Glutamate <=> 4-Aminobutanoate + CO2 (R00261, EC 4.1.1.15). Catalysed by glutamate decarboxylase: 127714028, 127716022, 127727922.
Step 2: 4-Aminobutanoate <=> Succinate semialdehyde. 4-Aminobutanoate + 2-Oxoglutarate <=> Succinate semialdehyde + L-Glutamate (R01648, EC 2.6.1.19). Catalysed by 4-aminobutyrate aminotransferase / (S)-3-amino-2-methylpropionate transaminase: 127707664, 127708066, 127709863.
Step 3: Succinate semialdehyde => Succinate. Succinate semialdehyde + NAD+ + H2O <=> Succinate + NADH + H+ (R00713, EC 1.2.1.24). Catalysed by succinate-semialdehyde dehydrogenase: 127716722, 127720938, 127736662.

Ketone body biosynthesis, acetyl-CoA => acetoacetate/3-hydroxybutyrate/acetone (module M00088, partly present)
Step 1: Acetyl-CoA <=> Acetoacetyl-CoA. 2 Acetyl-CoA <=> CoA + Acetoacetyl-CoA (R00238, EC 2.3.1.9). Catalysed by acetyl-CoA C-acetyltransferase: 127726554.
Step 2: Acetoacetyl-CoA + Acetyl-CoA => (S)-3-Hydroxy-3-methylglutaryl-CoA. (S)-3-Hydroxy-3-methylglutaryl-CoA + CoA <=> Acetyl-CoA + H2O + Acetoacetyl-CoA (R01978, EC 2.3.3.10). Catalysed by hydroxymethylglutaryl-CoA synthase: 127702265.
Step 3: (S)-3-Hydroxy-3-methylglutaryl-CoA => Acetoacetate + Acetyl-CoA. (S)-3-Hydroxy-3-methylglutaryl-CoA <=> Acetyl-CoA + Acetoacetate (R01360, EC 4.1.3.4). Catalysed by hydroxymethylglutaryl-CoA lyase: 127726030.
Step 4: Acetoacetate <=> (R)-3-Hydroxybutanoate. (R)-3-Hydroxybutanoate + NAD+ <=> Acetoacetate + NADH + H+ (R01361, EC 1.1.1.30). Catalysed by 3-hydroxybutyrate dehydrogenase: 127709173, 127711160, 127737229, 127737459.
Step 5: From the product of step 3: Acetoacetate => Acetone. Reaction R01366. No gene is listed for this step.

Further reactions
Acetoacetate <=> Acetoacetyl-CoA. Succinyl-CoA + Acetoacetate <=> Succinate + Acetoacetyl-CoA (R00410, EC 2.8.3.5). Catalysed by 3-oxoacid CoA-transferase: 127737996.
Acetoacetate => Acetoacetyl-CoA. ATP + Acetoacetate + CoA <=> AMP + Diphosphate + Acetoacetyl-CoA (R01357, EC 6.2.1.16). Catalysed by acetoacetyl-CoA synthetase: 127713004.
Butanoyl-CoA => Crotonoyl-CoA. Butanoyl-CoA + FAD <=> FADH2 + Crotonoyl-CoA (R01175, EC 1.3.8.1). Catalysed by butyryl-CoA dehydrogenase: 127712597.
Butanoic acid => Butanoyl-CoA. ATP + Butanoic acid + CoA <=> AMP + Diphosphate + Butanoyl-CoA (R01176, EC 6.2.1.2). Catalysed by medium-chain acyl-CoA synthetase: 127709276, 127709278.
Crotonoyl-CoA <=> (S)-3-Hydroxybutanoyl-CoA. (S)-3-Hydroxybutanoyl-CoA <=> Crotonoyl-CoA + H2O (R03026, EC 4.2.1.17). Catalysed by enoyl-CoA hydratase: 127708716; enoyl-CoA hydratase / 3-hydroxyacyl-CoA dehydrogenase / 3,2-trans-enoyl-CoA isomerase: 127730470; enoyl-CoA hydratase / long-chain 3-hydroxyacyl-CoA dehydrogenase: 127698759.
(S)-3-Hydroxybutanoyl-CoA <=> Acetoacetyl-CoA. (S)-3-Hydroxybutanoyl-CoA + NAD+ <=> Acetoacetyl-CoA + NADH + H+ (R01975, EC 1.1.1.35). Catalysed by 3-hydroxyacyl-CoA dehydrogenase: 127708881; enoyl-CoA hydratase / 3-hydroxyacyl-CoA dehydrogenase / 3,2-trans-enoyl-CoA isomerase: 127730470.
2-Oxoglutarate => 2-Hydroxyglutarate. 2-Hydroxyglutarate + FAD <=> 2-Oxoglutarate + FADH2 (R03534, EC 1.1.99.2). Catalysed by 2-hydroxyglutarate dehydrogenase: 127738570.

Modules complete in this genome
GABA (gamma-Aminobutyrate) shunt (M00027)
